Galactarate degradation in Zophobihabitans entericus

Class: Carbohydrate acid metabolism. Proteins placed by automatic annotation (unreviewed entries).

Sub-pathway: D-glycerate from galactarate
Step 3 of 3: 2-hydroxy-3-oxopropionate reductase (EC 1.1.1.60). Genes: garR (IPMB12_02185, A0A6G9I8Q8)
  (R)-glycerate + NADP(+) = 2-hydroxy-3-oxopropanoate + NADPH + H(+) [RHEA:18841]
  (R)-glycerate + NAD(+) = 2-hydroxy-3-oxopropanoate + NADH + H(+) [RHEA:18845]
